# Tyrosine metabolism - Pirellulimonas nuda
KEGG pathway pnd00350
Organism: Pirellulimonas nuda (Prokaryotes > Bacteria > Planctomycetota > Pirellulimonas)
Derived from the reference map by orthology, which does not show that the pathway is active here.
Class: Metabolism > Amino acid metabolism

Reactions:
  L-Tyrosine <=> 3-(4-Hydroxyphenyl)pyruvate. L-Tyrosine + 2-Oxoglutarate <=> 3-(4-Hydroxyphenyl)pyruvate + L-Glutamate (R00734, EC 2.6.1.1, 2.6.1.9). Catalysed by aspartate aminotransferase: aspC (Pla175_02780); histidinol-phosphate aminotransferase: hisC (Pla175_18350).
  Tyramine => 4-Hydroxyphenylacetaldehyde. Tyramine + H2O + Oxygen <=> 4-Hydroxyphenylacetaldehyde + Ammonia + Hydrogen peroxide (R02382, EC 1.4.3.21). Catalysed by primary-amine oxidase: maoII (Pla175_28600).
  Dopamine => 3,4-Dihydroxyphenylacetaldehyde. Dopamine + H2O + Oxygen <=> 3,4-Dihydroxyphenylacetaldehyde + Ammonia + Hydrogen peroxide (R04300, EC 1.4.3.21). Catalysed by primary-amine oxidase: maoII.
  3,4-Dihydroxyphenylethyleneglycol <=> 3,4-Dihydroxymandelaldehyde. 3,4-Dihydroxyphenylethyleneglycol + NAD+ <=> 3,4-Dihydroxymandelaldehyde + NADH + H+ (R04880, EC 1.1.1.1). Catalysed by alcohol dehydrogenase: adhT_3 (Pla175_45490).
